Organism: Fusarium anthophilum. Proteins placed by automatic annotation (unreviewed entries).

Sub-pathway: 2-oxobutanoate from L-threonine
Step 1 of 1: threonine ammonia-lyase (EC 4.3.1.19). Genes: FANTH_4386 (A0A8H4ZPI4)
  L-threonine = 2-oxobutanoate + NH4(+) [RHEA:22108]

Sub-pathway: L-isoleucine from 2-oxobutanoate
Step 1 of 4: acetolactate synthase (EC 2.2.1.6). Genes: FANTH_5576 (A0A8H4ZMT2)
  2 pyruvate + H(+) = (2S)-2-acetolactate + CO2 [RHEA:25249]
Step 2 of 4: ketol-acid reductoisomerase (NADP(+)) (EC 1.1.1.86); ketol-acid reductoisomerase [NAD(P)(+)] (EC 1.1.1.383). Genes: FANTH_12416 (A0A8H5DSB3)
  (2R)-2,3-dihydroxy-3-methylbutanoate + NADP(+) = (2S)-2-acetolactate + NADPH + H(+) [RHEA:22068]
  (2R,3R)-2,3-dihydroxy-3-methylpentanoate + NADP(+) = (S)-2-ethyl-2-hydroxy-3-oxobutanoate + NADPH + H(+) [RHEA:13493]
Step 3 of 4: dihydroxy-acid dehydratase (EC 4.2.1.9). Genes: FANTH_10669 (A0A8H4YZT3), FANTH_11328 (A0A8H5DUX6)
  (2R,3R)-2,3-dihydroxy-3-methylpentanoate = (S)-3-methyl-2-oxopentanoate + H2O [RHEA:27694]
  (2R)-2,3-dihydroxy-3-methylbutanoate = 3-methyl-2-oxobutanoate + H2O [RHEA:24809]

Not placed at a step:
Other members. Genes: FANTH_54 (A0A8H4ZYW3)

Pathway: L-isoleucine biosynthesis (amino-acid biosynthesis) in Fusarium anthophilum.
